Pathway: Butanoate metabolism - Flaviramulus sp. BrNp1-15
KEGG pathway sabu00650
Organism: Flaviramulus sp. BrNp1-15 (Prokaryotes > Bacteria > Bacteroidota > Flaviramulus)
Derived from the reference map by orthology, which does not show that the pathway is active here.
Class: Metabolism > Carbohydrate metabolism

## Reactions
  Acetyl-CoA <=> Acetoacetyl-CoA. 2 Acetyl-CoA <=> CoA + Acetoacetyl-CoA (R00238, EC 2.3.1.9). Catalysed by acetyl-CoA C-acetyltransferase: MBM09_07740.
  (S)-3-Hydroxy-3-methylglutaryl-CoA => Acetoacetate + Acetyl-CoA. (S)-3-Hydroxy-3-methylglutaryl-CoA <=> Acetyl-CoA + Acetoacetate (R01360, EC 4.1.3.4). Catalysed by hydroxymethylglutaryl-CoA lyase: MBM09_12030.
  Acetoacetate => Acetoacetyl-CoA. ATP + Acetoacetate + CoA <=> AMP + Diphosphate + Acetoacetyl-CoA (R01357, EC 6.2.1.16). Catalysed by acetoacetyl-CoA synthetase: MBM09_02220.
  Succinate <=> Fumarate. Quinone + Succinate <=> Hydroquinone + Fumarate (R02164, EC 1.3.5.1). Catalysed by succinate dehydrogenase flavoprotein subunit: MBM09_03075; succinate dehydrogenase iron-sulfur subunit: MBM09_03080; succinate dehydrogenase cytochrome b subunit: MBM09_03070.
  Pyruvate => Acetyl-CoA. Acetyl-CoA + Formate <=> CoA + Pyruvate (R00212, EC 2.3.1.54). Catalysed by formate C-acetyltransferase: pflB (MBM09_13340).
  Pyruvate => (S)-2-Acetolactate. (S)-2-Acetolactate + CO2 <=> 2 Pyruvate (R00226, EC 2.2.1.6). Catalysed by acetolactate synthase I/II/III large subunit: ilvB (MBM09_15675); acetolactate synthase I/III small subunit: ilvN (MBM09_15670).
  Pyruvate => Acetyl-CoA. 2 Reduced ferredoxin + Acetyl-CoA + CO2 + 2 H+ <=> 2 Oxidized ferredoxin + Pyruvate + CoA (R01196, EC 1.2.7.1, 1.2.7.11). Catalysed by 2-oxoglutarate/2-oxoacid ferredoxin oxidoreductase subunit alpha: MBM09_03545; 2-oxoglutarate/2-oxoacid ferredoxin oxidoreductase subunit beta: MBM09_03550; pyruvate-ferredoxin/flavodoxin oxidoreductase: nifJ (MBM09_03535).
  Crotonoyl-CoA <=> (S)-3-Hydroxybutanoyl-CoA. (S)-3-Hydroxybutanoyl-CoA <=> Crotonoyl-CoA + H2O (R03026, EC 4.2.1.150). Catalysed by short-chain-enoyl-CoA hydratase: MBM09_02340.
  (S)-3-Hydroxybutanoyl-CoA <=> Acetoacetyl-CoA. (S)-3-Hydroxybutanoyl-CoA + NAD+ <=> Acetoacetyl-CoA + NADH + H+ (R01975, EC 1.1.1.35). Catalysed by 3-hydroxyacyl-CoA dehydrogenase: MBM09_13355.
  (S)-3-Hydroxybutanoyl-CoA <=> Acetoacetyl-CoA. (S)-3-Hydroxybutanoyl-CoA + NADP+ <=> Acetoacetyl-CoA + NADPH + H+ (R01976, EC 1.1.1.157). Catalysed by 3-hydroxybutyryl-CoA dehydrogenase: MBM09_11450.
